A KEGG organism pathway
Organism: Staphylococcus equorum (Prokaryotes > Bacteria > Bacilli > Staphylococcus)
Genes are placed on KEGG's reference pathway by orthology. The organism may not use every step.
Only part of this genome's gene assignments is listed here.

Reaction sequence 1 (genes listed for only part of it):
(1) GTP => Formamidopyrimidine nucleoside triphosphate. GTP + H2O <=> Formamidopyrimidine nucleoside triphosphate (R00428, EC 3.5.4.16). Catalysed by GTP cyclohydrolase IB: SE1039_03940.
(2) Formamidopyrimidine nucleoside triphosphate => 2,5-Diaminopyrimidine nucleoside triphosphate. Formamidopyrimidine nucleoside triphosphate + H2O <=> 2,5-Diaminopyrimidine nucleoside triphosphate + Formate (R05046, EC 3.5.4.16). Catalysed by GTP cyclohydrolase IB: SE1039_03940.
(3) 2,5-Diaminopyrimidine nucleoside triphosphate <=> 2,5-Diamino-6-(5'-triphosphoryl-3',4'-trihydroxy-2'-oxopentyl)-amino-4-oxopyrimidine (R05048, EC 3.5.4.16). Catalysed by GTP cyclohydrolase IB: SE1039_03940.
(4) 2,5-Diamino-6-(5'-triphosphoryl-3',4'-trihydroxy-2'-oxopentyl)-amino-4-oxopyrimidine => 7,8-Dihydroneopterin 3'-triphosphate. 7,8-Dihydroneopterin 3'-triphosphate + H2O <=> 2,5-Diamino-6-(5'-triphosphoryl-3',4'-trihydroxy-2'-oxopentyl)-amino-4-oxopyrimidine (R04639, EC 3.5.4.16). Catalysed by GTP cyclohydrolase IB: SE1039_03940.
(5) 7,8-Dihydroneopterin 3'-triphosphate => Dihydroneopterin phosphate. Reaction R04638.
(6) Dihydroneopterin phosphate => 7,8-Dihydroneopterin. Reaction R04621.
  Alternative to steps 5-6: 7,8-Dihydroneopterin 3'-triphosphate => 7,8-Dihydroneopterin. 7,8-Dihydroneopterin 3'-triphosphate + 3 H2O <=> 7,8-Dihydroneopterin + 3 Orthophosphate (R04620, EC 3.1.3.1). Catalysed by alkaline phosphatase: SE1039_19840.
(7) 7,8-Dihydroneopterin => 6-(Hydroxymethyl)-7,8-dihydropterin. 7,8-Dihydroneopterin <=> Glycolaldehyde + 6-(Hydroxymethyl)-7,8-dihydropterin (R03504, EC 4.1.2.25). Catalysed by 7,8-dihydroneopterin aldolase/epimerase/oxygenase: SE1039_02710.
(8) 6-(Hydroxymethyl)-7,8-dihydropterin => 6-Hydroxymethyl-7,8-dihydropterin diphosphate. ATP + 6-(Hydroxymethyl)-7,8-dihydropterin <=> AMP + 6-Hydroxymethyl-7,8-dihydropterin diphosphate (R03503, EC 2.7.6.3). Catalysed by 2-amino-4-hydroxy-6-hydroxymethyldihydropteridine diphosphokinase: SE1039_02720.
(9) From the product of step 7: 6-(Hydroxymethyl)-7,8-dihydropterin => Dihydropteroate. 6-(Hydroxymethyl)-7,8-dihydropterin + 4-Aminobenzoate <=> Dihydropteroate + H2O (R03066, EC 2.5.1.15). Catalysed by dihydropteroate synthase: SE1039_02700.
(10) From the product of step 8: 6-Hydroxymethyl-7,8-dihydropterin diphosphate => Dihydropteroate. 6-Hydroxymethyl-7,8-dihydropterin diphosphate + 4-Aminobenzoate <=> Diphosphate + Dihydropteroate (R03067, EC 2.5.1.15). Catalysed by dihydropteroate synthase: SE1039_02700.
(11) Dihydropteroate => Dihydrofolate. ATP + Dihydropteroate + L-Glutamate <=> ADP + Orthophosphate + Dihydrofolate (R02237, EC 6.3.2.12, 6.3.2.17). Catalysed by dihydrofolate synthase / folylpolyglutamate synthase: SE1039_14840.
(12) Dihydrofolate <=> Tetrahydrofolate. Tetrahydrofolate + NAD+ <=> Dihydrofolate + NADH + H+ (R00936, EC 1.5.1.3). Catalysed by dihydrofolate reductase: SE1039_12750. Alternatively: Tetrahydrofolate + NADP+ <=> Dihydrofolate + NADPH + H+ (R00939, EC 1.5.1.3). Catalysed by dihydrofolate reductase: SE1039_12750.

Reaction sequence 2:
(1) GTP => Formamidopyrimidine nucleoside triphosphate. Reaction R00428 (SE1039_03940), as in step 1 of reaction sequence 1.
(2) Formamidopyrimidine nucleoside triphosphate => 2,5-Diaminopyrimidine nucleoside triphosphate. Reaction R05046 (SE1039_03940), as in step 2 of reaction sequence 1.
(3) 2,5-Diaminopyrimidine nucleoside triphosphate => 2,5-Diamino-6-(5'-triphosphoryl-3',4'-trihydroxy-2'-oxopentyl)-amino-4-oxopyrimidine. Reaction R05048 (SE1039_03940), as in step 3 of reaction sequence 1.
(4) 2,5-Diamino-6-(5'-triphosphoryl-3',4'-trihydroxy-2'-oxopentyl)-amino-4-oxopyrimidine => 7,8-Dihydroneopterin 3'-triphosphate. Reaction R04639 (SE1039_03940), as in step 4 of reaction sequence 1.
(5) 7,8-Dihydroneopterin 3'-triphosphate => 6-Carboxy-5,6,7,8-tetrahydropterin. 7,8-Dihydroneopterin 3'-triphosphate + H2O <=> 6-Carboxy-5,6,7,8-tetrahydropterin + Acetaldehyde + Triphosphate (R09959, EC 4.1.2.50). Catalysed by 6-pyruvoyltetrahydropterin/6-carboxytetrahydropterin synthase: SE1039_05350, SE1039_22580.
(6) 6-Carboxy-5,6,7,8-tetrahydropterin => 7-Carboxy-7-carbaguanine. 6-Carboxy-5,6,7,8-tetrahydropterin <=> 7-Carboxy-7-carbaguanine + Ammonia (R10002, EC 4.3.99.3). Catalysed by 7-carboxy-7-deazaguanine synthase: SE1039_05340.
(7) 7-Carboxy-7-carbaguanine => 7-Cyano-7-carbaguanine. 2 ATP + Ammonia + 7-Carboxy-7-carbaguanine <=> 2 AMP + 2 Diphosphate + 7-Cyano-7-carbaguanine (R09978, EC 6.3.4.20). Catalysed by 7-cyano-7-deazaguanine synthase: SE1039_05360.
(8) 7-Cyano-7-carbaguanine => 7-Aminomethyl-7-carbaguanine. 7-Aminomethyl-7-carbaguanine + 2 NADP+ <=> 7-Cyano-7-carbaguanine + 2 NADPH + 2 H+ (R07605, EC 1.7.1.13). Catalysed by 7-cyano-7-deazaguanine reductase: SE1039_05530.

Reaction sequence 3:
(1) GTP => (8S)-3',8-Cyclo-7,8-dihydroguanosine 5'-triphosphate. GTP + S-Adenosyl-L-methionine + Reduced acceptor <=> (8S)-3',8-Cyclo-7,8-dihydroguanosine 5'-triphosphate + 5'-Deoxyadenosine + L-Methionine + Acceptor (R09394, EC 4.1.99.22). Catalysed by GTP 3',8-cyclase: SE1039_19300.
(2) (8S)-3',8-Cyclo-7,8-dihydroguanosine 5'-triphosphate => Precursor Z. (8S)-3',8-Cyclo-7,8-dihydroguanosine 5'-triphosphate + H2O <=> Precursor Z + Diphosphate (R11372, EC 4.6.1.17). Catalysed by cyclic pyranopterin monophosphate synthase: SE1039_19360.
(3) Precursor Z => Molybdopterin. Precursor Z + 2 Thiocarboxy-[sulfur-carrier protein] <=> Molybdopterin + 2 Sulfur-carrier protein (R09395, EC 2.8.1.12). Catalysed by molybdopterin synthase catalytic subunit: SE1039_19330.
(4) Molybdopterin => Adenylated molybdopterin. ATP + Molybdopterin <=> Diphosphate + Adenylated molybdopterin (R09726, EC 2.7.7.75). Catalysed by molybdopterin adenylyltransferase: SE1039_19370.
(5) Adenylated molybdopterin => Molybdoenzyme molybdenum cofactor. Adenylated molybdopterin + Molybdate <=> Molybdoenzyme molybdenum cofactor + AMP + H2O (R09735, EC 2.10.1.1). Catalysed by molybdopterin molybdotransferase: SE1039_19350.

Further reactions:
  GTP => 2,5-Diamino-6-(5-phospho-D-ribosylamino)pyrimidin-4(3H)-one. GTP + 4 H2O <=> Formate + 2,5-Diamino-6-(5-phospho-D-ribosylamino)pyrimidin-4(3H)-one + 2 Orthophosphate (R00425, EC 3.5.4.25). Catalysed by 3,4-dihydroxy 2-butanone 4-phosphate synthase / GTP cyclohydrolase II: SE1039_15880.
  7,8-Dihydroneopterin 3'-triphosphate => 6-Pyruvoyltetrahydropterin. 7,8-Dihydroneopterin 3'-triphosphate <=> 6-Pyruvoyltetrahydropterin + Triphosphate (R04286, EC 4.2.3.12). Catalysed by 6-pyruvoyltetrahydropterin/6-carboxytetrahydropterin synthase: SE1039_05350, SE1039_22580.
  7,8-Dihydroneopterin => 7,8-Dihydroxanthopterin. 7,8-Dihydroneopterin + Oxygen <=> 7,8-Dihydroxanthopterin + Formate + Glycolaldehyde (R11037, EC 1.13.11.81). Catalysed by 7,8-dihydroneopterin aldolase/epimerase/oxygenase: SE1039_02710.
  7,8-Dihydroneopterin <=> 7,8-Dihydromonapterin (R11073, EC 5.1.99.8). Catalysed by 7,8-dihydroneopterin aldolase/epimerase/oxygenase: SE1039_02710.
  Dihydrofolate <=> Folate. Dihydrofolate + NAD+ <=> Folate + NADH + H+ (R02235, EC 1.5.1.3). Catalysed by dihydrofolate reductase: SE1039_12750.
  Folate => Tetrahydrofolate. Tetrahydrofolate + 2 NAD+ <=> Folate + 2 NADH + 2 H+ (R00937, EC 1.5.1.3). Catalysed by dihydrofolate reductase: SE1039_12750.
  Tetrahydrofolate <=> THF-L-glutamate. ATP + Tetrahydrofolate + L-Glutamate <=> ADP + Orthophosphate + THF-L-glutamate (R00942, EC 6.3.2.17). Catalysed by dihydrofolate synthase / folylpolyglutamate synthase: SE1039_14840.
  Folate => Tetrahydrofolate. Tetrahydrofolate + 2 NADP+ <=> Folate + 2 NADPH + 2 H+ (R00940, EC 1.5.1.3). Catalysed by dihydrofolate reductase: SE1039_12750.
  Dihydrofolate <=> Folate. Dihydrofolate + NADP+ <=> Folate + NADPH + H+ (R02236, EC 1.5.1.3). Catalysed by dihydrofolate reductase: SE1039_12750.
  7,8-Dihydrobiopterin => Tetrahydrobiopterin. Tetrahydrobiopterin + NADP+ <=> 7,8-Dihydrobiopterin + NADPH + H+ (R11765, EC 1.5.1.3). Catalysed by dihydrofolate reductase: SE1039_12750.
  Molybdoenzyme molybdenum cofactor => Guanylyl molybdenum cofactor. Molybdoenzyme molybdenum cofactor + GTP <=> Guanylyl molybdenum cofactor + Diphosphate (R11581, EC 2.7.7.77). Catalysed by molybdenum cofactor guanylyltransferase: SE1039_19310.
  Chorismate => 4-Amino-4-deoxychorismate. Chorismate + L-Glutamine <=> 4-Amino-4-deoxychorismate + L-Glutamate (R01716, EC 2.6.1.85). Catalysed by para-aminobenzoate synthetase component II: SE1039_05370; para-aminobenzoate synthetase component I: SE1039_05380.
  4-Amino-4-deoxychorismate => 4-Aminobenzoate. 4-Amino-4-deoxychorismate <=> 4-Aminobenzoate + Pyruvate (R05553, EC 4.1.3.38). Catalysed by 4-amino-4-deoxychorismate lyase: SE1039_05390.
  THF-polyglutamate <=> THF-polyglutamate. ATP + THF-polyglutamate(n) + L-Glutamate <=> ADP + Orthophosphate + THF-polyglutamate(n+1) (R04241, EC 6.3.2.17). Catalysed by dihydrofolate synthase / folylpolyglutamate synthase: SE1039_14840.

The pathway described above: Folate biosynthesis - Staphylococcus equorum
KEGG pathway seqo00790
Class: Metabolism > Metabolism of cofactors and vitamins

Modules complete in this genome:
  Tetrahydrofolate biosynthesis, GTP => THF (M00126)
  Molybdenum cofactor biosynthesis, GTP => molybdenum cofactor (M00880)
  PreQ1 biosynthesis, GTP => 7-Aminomethyl-7-deazaguanine (M00988)
